Isopentenyl diphosphate biosynthesis via mevalonate pathway in Nyctibius grandis

Class: Isoprenoid biosynthesis. Proteins placed by automatic annotation (unreviewed entries).

Sub-pathway: isopentenyl diphosphate from (R)-mevalonate
Step 1 of 3: mevalonate kinase (EC 2.7.1.36). Genes: Mvk (NYCGRA_R09833, A0A7L2GQC0)
  (R)-mevalonate + ATP = (R)-5-phosphomevalonate + ADP + H(+) [RHEA:17065]

Not placed at a step:
Other members. Genes: Pmvk (NYCGRA_R01399, A0A7L2H348)
